# Fluorobenzoate degradation - Leptolyngbya sp. NIES-3755
KEGG pathway len00364
Organism: Leptolyngbya sp. NIES-3755 (Prokaryotes > Bacteria > Cyanobacteriota > Leptolyngbya)
Projected from a reference pathway through KEGG orthologs, so not all of it need apply to this organism.
Class: Metabolism > Xenobiotics biodegradation and metabolism

## Reactions
5-Fluoromuconolactone => 2-Maleylacetate. 5-Fluoromuconolactone + H2O <=> 2-Maleylacetate + Hydrofluoric acid (R08120, EC 3.1.1.45). Catalysed by carboxymethylenebutenolidase: LEP3755_23690, LEP3755_59270.
4-Fluoromuconolactone => 2-Maleylacetate. 4-Fluoromuconolactone + H2O <=> 2-Maleylacetate + Hydrofluoric acid (R08121, EC 3.1.1.45). Catalysed by carboxymethylenebutenolidase: LEP3755_23690, LEP3755_59270.
